A KEGG organism pathway
Organism: Punctularia strigosozonata (Eukaryotes > Fungi > Basidiomycetes > Agaricomycetes)
Genes are placed on KEGG's reference pathway by orthology. The organism may not use every step.

[Interactions and regulation (reference wiring, genes placed by orthology)]
- PUNSTDRAFT_70027 [PAN2] binds PUNSTDRAFT_106925 [PAN3].
- PUNSTDRAFT_104944 [PABPC]/PUNSTDRAFT_52774 [PABPC] activates PUNSTDRAFT_106925 [PAN3] by binding.
- PUNSTDRAFT_104944 [PABPC]/PUNSTDRAFT_52774 [PABPC] activates PUNSTDRAFT_35413 [CNOT7_8].

[Genes]
- PUNSTDRAFT_134327: scavenger mRNA decapping enzyme [K12584; EC 3.6.1.59]
- PUNSTDRAFT_117746: hypothetical protein [K07573]
- PUNSTDRAFT_66135: exosome complex exonuclease rrp4 [K03679]
- PUNSTDRAFT_130962: hypothetical protein [K03681]
- PUNSTDRAFT_142893: hypothetical protein [K12586]
- PUNSTDRAFT_104997: ribosomal protein S5 domain 2-like protein [K12587]
- PUNSTDRAFT_138855: ribosomal protein S5 domain 2-like protein [K12589]
- PUNSTDRAFT_116225: hypothetical protein [K11600]
- PUNSTDRAFT_102893: hypothetical protein [K12590]
- PUNSTDRAFT_122838: ribosomal protein S5 domain 2-like protein [K03678]
- PUNSTDRAFT_146015: RNB-domain-containing protein [K12585; EC 3.1.13.-]
- PUNSTDRAFT_97267: hypothetical protein [K12591; EC 3.1.13.-]
- PUNSTDRAFT_140712: C1D-domain-containing protein [K12592]
- PUNSTDRAFT_71360: Nucleotidyltransferase [K03514; EC 2.7.7.19]
- PUNSTDRAFT_100511: hypothetical protein [K12597]
- PUNSTDRAFT_54914: antiviral helicase [K12598; EC 5.6.2.6]
- PUNSTDRAFT_140684: antiviral helicase [K12599; EC 5.6.2.6]
- PUNSTDRAFT_118913: superkiller protein 3 SKI3 [K12600]
- PUNSTDRAFT_112798: WD repeat-containing protein 61 [K12602]
- PUNSTDRAFT_62694: glucose-repressible alcohol dehydrogenase transcriptional effector [K12603; EC 3.1.13.4]
- PUNSTDRAFT_144231: CCR4-Not complex component [K12604]
- PUNSTDRAFT_141069: hypothetical protein [K12605]
- PUNSTDRAFT_84375: hypothetical protein [K12580]
- PUNSTDRAFT_121179: hypothetical protein [K10643; EC 2.3.2.27]
- PUNSTDRAFT_35413: ribonuclease CAF1 [K12581]
- PUNSTDRAFT_73131: cell differentiation proteins Rcd1-like protein [K12606]
- PUNSTDRAFT_51337: P-loop containing nucleoside triphosphate hydrolase protein [K12608]
- PUNSTDRAFT_143337: hypothetical protein [K12609]
- PUNSTDRAFT_104944: polyadenylate binding protein [K13126]
- PUNSTDRAFT_52774: hypothetical protein [K13126]
- PUNSTDRAFT_70027: hypothetical protein [K12571; EC 3.1.13.4]
- PUNSTDRAFT_106925: hypothetical protein [K12572]
- PUNSTDRAFT_129431: DCP2-domain-containing protein [K12613; EC 3.6.1.62]
- PUNSTDRAFT_120764: DEAD-domain-containing protein [K12614; EC 5.6.2.7]
- PUNSTDRAFT_54266: hypothetical protein [K12617]
- PUNSTDRAFT_63109: U6 snRNA-associated Sm-like protein LSm2 [K12621]
- PUNSTDRAFT_115179: Sm-like ribonucleo protein [K12623]
- PUNSTDRAFT_121303: like-Sm ribonucleo protein [K12624]
- PUNSTDRAFT_87894: LSM-domain-containing protein [K12627]
- PUNSTDRAFT_141433: enolase [K01689; EC 4.2.1.11]
- PUNSTDRAFT_43988: 6-phosphofructokinase [K00850; EC 2.7.1.11]
- PUNSTDRAFT_127289: heat shock protein [K04043]
- PUNSTDRAFT_93154: chaperonin GroL [K04077; EC 5.6.1.7]

Name of this pathway: RNA degradation - Punctularia strigosozonata
KEGG pathway psq03018
Class: Genetic Information Processing > Folding, sorting and degradation

The correct processing, quality control and turnover of cellular RNA molecules are critical to many aspects in the expression of genetic information. In eukaryotes, two major pathways of mRNA decay exist and both pathways are initiated by poly(A) shortening of the mRNA. In the 5' to 3' pathway, this is followed by decapping which then permits the 5' to 3' exonucleolytic degradation of transcripts. In the 3' to 5' pathway, the exosome, a large multisubunit complex, plays a key role. The exosome exists in archaeal cells, too. In bacteria, endoribonuclease E, a key enzyme involved in RNA decay and processing, organizes a protein complex called degradosome. RNase E or R interacts with the phosphate-dependent exoribonuclease polynucleotide phosphorylase, DEAD-box helicases, and additional factors in the RNA-degrading complex.

[Related pathways]
- mRNA surveillance pathway
